Biosynthesis of unsaturated fatty acids - Pedobacter aquae
KEGG pathway pej01040
Organism: Pedobacter aquae (Prokaryotes > Bacteria > Bacteroidota > Pedobacter)
Genes are placed on KEGG's reference pathway by orthology. The organism may not use every step.
Class: Metabolism > Lipid metabolism

Reactions:
  Octadecanoyl-[acyl-carrier protein] => Oleoyl-[acyl-carrier protein]. Octadecanoyl-[acyl-carrier protein] + 2 Reduced ferredoxin + Oxygen + 2 H+ <=> Oleoyl-[acyl-carrier protein] + 2 Oxidized ferredoxin + 2 H2O (R03370, EC 1.14.19.2). Catalysed by acyl-[acyl-carrier protein] desaturase: FYC62_00065.
  Stearoyl-CoA => Oleoyl-CoA. Stearoyl-CoA + 2 Ferrocytochrome b5 + Oxygen + 2 H+ <=> Oleoyl-CoA + 2 Ferricytochrome b5 + 2 H2O (R02222, EC 1.14.19.1). Catalysed by stearoyl-CoA desaturase (Delta-9 desaturase): FYC62_11910.
  Palmitoyl-CoA => Palmitoleoyl-CoA. Palmitoyl-CoA + 2 Ferrocytochrome b5 + Oxygen + 2 H+ <=> Palmitoleoyl-CoA + 2 Ferricytochrome b5 + 2 H2O (R12173, EC 1.14.19.1). Catalysed by stearoyl-CoA desaturase (Delta-9 desaturase): FYC62_11910.
